Glycerol degradation via glycerol kinase pathway in Bradyrhizobium forestalis

Class: Polyol metabolism. Proteins placed by automatic annotation (unreviewed entries).

Sub-pathway: sn-glycerol 3-phosphate from glycerol
Step 1 of 1: glycerol kinase (EC 2.7.1.30). Genes: glpK (CVM73_28270, A0A2M8R244)
  glycerol + ATP = sn-glycerol 3-phosphate + ADP + H(+) [RHEA:21644]
